3,4-dihydroxybenzoate biosynthesis in Pseudooceanicola spongiae

Class: Aromatic compound metabolism. Proteins placed by automatic annotation (unreviewed entries).

Sub-pathway: 3,4-dihydroxybenzoate from 3-dehydroquinate
Step 2 of 2: 3-dehydroshikimate dehydratase (EC 4.2.1.118). Genes: F3W81_03715 (A0A7L9WKC1)
  3-dehydroshikimate = 3,4-dihydroxybenzoate + H2O [RHEA:24848]
